Heme O biosynthesis in Achromobacter insuavis

Class: Porphyrin-containing compound metabolism. Proteins placed by automatic annotation (unreviewed entries).

Sub-pathway: heme O from protoheme
Step 1 of 1: heme o synthase (EC 2.5.1.141). Genes: ctaB (LMG26845_02675, A0A6J5A5U2), cyoE (LMG26845_04878, A0A6J5B7T2)
  heme b + (2E,6E)-farnesyl diphosphate + H2O = Fe(II)-heme o + diphosphate [RHEA:28070]
